FMN biosynthesis in Paraburkholderia ribeironis

Class: Cofactor biosynthesis. Proteins placed by automatic annotation (unreviewed entries).

Sub-pathway: FMN from riboflavin (ATP route)
Step 1 of 1: riboflavin kinase (EC 2.7.1.26); FAD synthase (EC 2.7.7.2). Genes: ribF (BN2475_320017, A0A1N7S458)
  riboflavin + ATP = FMN + ADP + H(+) [RHEA:14357]
  FMN + ATP + H(+) = FAD + diphosphate [RHEA:17237]
